Pavir.8KG138700 targets (part 6 of 13)
Panicum virgatum, PlantRegMap

Genes with the motif in their promoter, continued:
Pavir.3KG084700, Pavir.9KG250300, Pavir.3NG216600, Pavir.7NG414400, Pavir.7KG332000, Pavir.3KG426200, Pavir.9KG510700, Pavir.4NG294300, Pavir.2NG052400, Pavir.1KG356300, Pavir.J588700, Pavir.7NG332600, Pavir.9KG359600, Pavir.9KG566400, Pavir.J227100, Pavir.4NG342100, Pavir.9KG138100, Pavir.1NG273900, Pavir.1NG289600, Pavir.8KG399800, Pavir.3KG493600, Pavir.J217100, Pavir.9NG465700, Pavir.4NG079000, Pavir.5KG069300,
Pavir.4NG186200, Pavir.8KG280500, Pavir.9KG507000, Pavir.4NG002500, Pavir.9NG641300, Pavir.7KG431800, Pavir.8NG051300, Pavir.5KG663200, Pavir.9KG286800, Pavir.2NG149100, Pavir.5KG099900, Pavir.8KG122800, Pavir.8NG265600, Pavir.J775900, Pavir.4NG042600, Pavir.9NG358300, Pavir.6KG034300, Pavir.5NG552800, Pavir.5KG325000, Pavir.6NG316500, Pavir.5NG235600, Pavir.8KG106300, Pavir.3NG282800, Pavir.5KG123900, Pavir.6NG116900,
Pavir.3KG177400, Pavir.4NG191900, Pavir.2KG380700, Pavir.3KG520100, Pavir.7KG119500, Pavir.4NG308100, Pavir.4NG137500, Pavir.9NG626200, Pavir.1NG138600, Pavir.1NG460800, Pavir.5KG449300, Pavir.9NG200700, Pavir.9KG456600, Pavir.8KG052200, Pavir.9KG270800, Pavir.9KG386300, Pavir.2NG247300, Pavir.5KG382900, Pavir.6KG095800, Pavir.1KG115000, Pavir.J610900, Pavir.5KG484100, Pavir.5KG363200, Pavir.2KG062600, Pavir.9NG091500,
Pavir.7KG363300, Pavir.3NG121700, Pavir.2NG633700, Pavir.8KG061500, Pavir.3NG299200, Pavir.3KG009800, Pavir.1NG183500, Pavir.2NG055000, Pavir.8KG142600, Pavir.9KG406800, Pavir.2KG286600, Pavir.9KG580100, Pavir.2KG197800, Pavir.9NG596400, Pavir.7KG433000, Pavir.4KG265300, Pavir.5NG561100, Pavir.9KG640000, Pavir.1NG130000, Pavir.6KG401500, Pavir.3NG123800, Pavir.5NG634000, Pavir.7KG319900, Pavir.1KG250600, Pavir.8NG308800,
Pavir.8NG333100, Pavir.6NG196700, Pavir.7KG007900, Pavir.5NG597500, Pavir.8NG123500, Pavir.5KG066100, Pavir.6KG104800, Pavir.2NG032500, Pavir.6KG300000, Pavir.9NG028600, Pavir.2KG567900, Pavir.7NG029100, Pavir.6NG065300, Pavir.2NG447200, Pavir.1NG349300, Pavir.2KG094500, Pavir.6KG325300, Pavir.9NG277500, Pavir.4NG315100, Pavir.7NG196100, Pavir.1KG310400, Pavir.3KG011600, Pavir.9KG287700, Pavir.4KG189800, Pavir.7NG087100,
Pavir.J132700, Pavir.8KG302300, Pavir.5KG043900, Pavir.5KG499600, Pavir.3KG574400, Pavir.2NG051400, Pavir.2KG124900, Pavir.5NG198200, Pavir.J104700, Pavir.9NG302500, Pavir.6NG134400, Pavir.4KG257500, Pavir.8NG254200, Pavir.7KG354000, Pavir.7KG129600, Pavir.1KG368800, Pavir.1KG418000, Pavir.2NG567700, Pavir.2NG538300, Pavir.1NG351400, Pavir.6KG316700, Pavir.4KG364600, Pavir.9KG123000, Pavir.J630000, Pavir.7NG359000,
Pavir.1NG082500, Pavir.2KG044600, Pavir.5KG013000, Pavir.8KG366200, Pavir.9NG218200, Pavir.3NG041200, Pavir.1KG417500, Pavir.9NG003700, Pavir.J613900, Pavir.3NG152700, Pavir.5NG637500, Pavir.6NG015700, Pavir.7KG241700, Pavir.1NG465400, Pavir.4NG067800, Pavir.2KG271000, Pavir.2NG409700, Pavir.J757700, Pavir.2NG020900, Pavir.4NG147700, Pavir.2NG194800, Pavir.8NG175300, Pavir.2NG104900, Pavir.9KG016300, Pavir.1NG515300,
Pavir.1KG186500, Pavir.8KG094600, Pavir.J346900, Pavir.J724400, Pavir.8KG275400, Pavir.3KG532000, Pavir.9NG235400, Pavir.2NG137900, Pavir.1KG385000, Pavir.2KG444900, Pavir.6KG026900, Pavir.8KG264900, Pavir.7KG128000, Pavir.6KG036000, Pavir.2KG550000, Pavir.1KG225700, Pavir.J152100, Pavir.3KG190900, Pavir.4KG371000, Pavir.7NG380200, Pavir.J350500, Pavir.1NG527000, Pavir.2KG479300, Pavir.6KG129400, Pavir.2NG609800,
Pavir.1KG089400, Pavir.J079300, Pavir.7NG005700, Pavir.9KG264400, Pavir.2KG329600, Pavir.1KG308800, Pavir.8NG247400, Pavir.9KG592600, Pavir.2KG438800, Pavir.5NG538800, Pavir.2KG211400, Pavir.2NG076200, Pavir.9NG820900, Pavir.4KG344900, Pavir.8KG284300, Pavir.J417300, Pavir.5KG638000, Pavir.6NG360600, Pavir.9KG319600, Pavir.1NG202300, Pavir.7NG016600, Pavir.2KG275300, Pavir.3NG167900, Pavir.9KG065800, Pavir.6NG062500,
Pavir.5KG294100, Pavir.J246400, Pavir.J707900, Pavir.2NG488100, Pavir.2NG485100, Pavir.8KG135500, Pavir.1KG053400, Pavir.5KG442000, Pavir.3KG311000, Pavir.J396300, Pavir.3KG474800, Pavir.5KG719100, Pavir.4NG288200, Pavir.2KG273100, Pavir.8KG364700, Pavir.6KG140700, Pavir.3KG436400, Pavir.J039800, Pavir.5NG202800, Pavir.3KG298000, Pavir.4KG253000, Pavir.5KG253300, Pavir.9KG445500, Pavir.9NG026500, Pavir.2KG134500,
Pavir.J654300, Pavir.9NG640800, Pavir.J432900, Pavir.7KG069100, Pavir.2NG441500, Pavir.1NG343300, Pavir.9KG277100, Pavir.J464900, Pavir.2NG250200, Pavir.8NG141900, Pavir.4KG383700, Pavir.J168500, Pavir.9NG803900, Pavir.6NG069300, Pavir.5NG184800, Pavir.3KG448300, Pavir.8KG212800, Pavir.9KG307200, Pavir.6KG070900, Pavir.1KG378300, Pavir.2NG179200, Pavir.2NG089800, Pavir.5KG126200, Pavir.4NG112100, Pavir.5NG127600,
Pavir.6KG147900, Pavir.1NG031400, Pavir.5NG203100, Pavir.7KG331000, Pavir.2NG367300, Pavir.5KG762200, Pavir.4KG280900, Pavir.2NG202800, Pavir.2NG448500, Pavir.5KG609000, Pavir.9KG505800, Pavir.9KG088300, Pavir.7KG427300, Pavir.7KG116800, Pavir.4NG083200, Pavir.6NG329200, Pavir.5KG371500, Pavir.2KG365100, Pavir.5KG446600, Pavir.2KG453400, Pavir.3KG256800, Pavir.1NG309900, Pavir.3KG117000, Pavir.7KG103000, Pavir.2NG223100,
Pavir.7KG370600, Pavir.2KG250000, Pavir.5NG555100, Pavir.9NG140700, Pavir.2KG084200, Pavir.1KG221500, Pavir.J730900, Pavir.5NG388600, Pavir.9KG207100, Pavir.5KG014200, Pavir.6KG410400, Pavir.J207600, Pavir.1KG274800, Pavir.9NG593100, Pavir.5KG165700, Pavir.3KG527700, Pavir.3NG211700, Pavir.9NG288400, Pavir.2KG164200, Pavir.3NG098300, Pavir.5KG595200, Pavir.1KG321300, Pavir.9KG168900, Pavir.9NG748100, Pavir.1KG461700,
Pavir.9KG339000, Pavir.2NG122000, Pavir.J287900, Pavir.5KG294700, Pavir.8KG315600, Pavir.3NG310400, Pavir.5KG653900, Pavir.4NG005100, Pavir.7KG416100, Pavir.5KG702400, Pavir.9KG098300, Pavir.9NG431700, Pavir.7NG134900, Pavir.8KG264800, Pavir.5NG194200, Pavir.1KG334700, Pavir.5NG636400, Pavir.J439500, Pavir.3NG014500, Pavir.9NG092000, Pavir.9NG509700, Pavir.3KG307600, Pavir.9KG589900, Pavir.7NG085500, Pavir.J126200,
Pavir.1KG156200, Pavir.6NG177800, Pavir.J137500, Pavir.7KG367500, Pavir.1NG322500, Pavir.9KG392200, Pavir.8NG190100, Pavir.3KG183000, Pavir.2NG290200, Pavir.J329000, Pavir.7KG286800, Pavir.9NG584800, Pavir.5KG692300, Pavir.4NG041600, Pavir.8KG153800, Pavir.8KG124700, Pavir.6KG037300, Pavir.5KG728300, Pavir.2KG327800, Pavir.2KG468700, Pavir.5KG097300, Pavir.7NG024200, Pavir.J682600, Pavir.1KG127800, Pavir.3KG048600,
Pavir.3NG093800, Pavir.4KG393500, Pavir.4KG031500, Pavir.7KG006800, Pavir.1NG143400, Pavir.2KG408600, Pavir.J083600, Pavir.9NG736700, Pavir.8KG329400, Pavir.J363000, Pavir.4KG172000, Pavir.2KG219900, Pavir.1NG131500, Pavir.2NG294000, Pavir.9NG271100, Pavir.J583600, Pavir.5NG277500, Pavir.9KG442100, Pavir.9KG615800, Pavir.4KG084500, Pavir.3NG284100, Pavir.8KG303600, Pavir.9KG312300, Pavir.6KG399800, Pavir.3KG016900,
Pavir.5NG002000, Pavir.9NG225800, Pavir.2KG049100, Pavir.3KG178800, Pavir.1NG306100, Pavir.4NG120100, Pavir.9NG254500, Pavir.5KG717900, Pavir.2NG569700, Pavir.9NG547400, Pavir.1KG412200, Pavir.6KG087500, Pavir.9NG449800, Pavir.3KG400900, Pavir.2NG367600, Pavir.9KG362100, Pavir.7KG127100, Pavir.J267900, Pavir.J049800, Pavir.7KG317000, Pavir.J151900, Pavir.3KG105500, Pavir.4KG284300, Pavir.9KG035100, Pavir.3NG276700,
Pavir.1NG263100, Pavir.3KG517800, Pavir.2KG273400, Pavir.9KG132400, Pavir.3KG188600, Pavir.8KG196200, Pavir.9KG618300, Pavir.9NG518900, Pavir.9NG351700, Pavir.2NG248300, Pavir.8NG237600, Pavir.7NG064300, Pavir.5KG141700, Pavir.6KG398500, Pavir.1NG419000, Pavir.3KG282400, Pavir.8NG160400, Pavir.2KG527900, Pavir.9NG310800, Pavir.3NG159200, Pavir.4NG069900, Pavir.8KG375100, Pavir.4NG236200, Pavir.5KG527000, Pavir.9NG799900,
Pavir.8NG127800, Pavir.8KG033500, Pavir.J539500, Pavir.5KG563100, Pavir.1KG281100, Pavir.4KG228500, Pavir.9NG774100, Pavir.5NG024000, Pavir.3NG195000, Pavir.1KG156000, Pavir.J164200, Pavir.9NG109600, Pavir.8KG247900, Pavir.7NG091900, Pavir.9KG441500, Pavir.4KG071800, Pavir.1NG394300, Pavir.6NG158900, Pavir.3KG566800, Pavir.4KG172100, Pavir.4KG136100, Pavir.J018700, Pavir.9KG074700, Pavir.7KG274900, Pavir.9NG109900,
Pavir.5KG630800, Pavir.5KG315600, Pavir.1NG513700, Pavir.3KG511200, Pavir.9NG155100, Pavir.1KG162500, Pavir.J690000, Pavir.J357400, Pavir.1NG009600, Pavir.2NG210300, Pavir.7NG220400, Pavir.J165200, Pavir.2NG595000, Pavir.1NG525200, Pavir.8KG246300, Pavir.7KG142500, Pavir.4NG004200, Pavir.1NG044200, Pavir.8KG220000, Pavir.J432800, Pavir.2KG147700, Pavir.4NG155500, Pavir.3KG560600, Pavir.J180100, Pavir.5NG625900,
Pavir.7KG267500, Pavir.9NG728000, Pavir.2KG574000, Pavir.6KG246000, Pavir.4NG233800, Pavir.2KG250700, Pavir.3KG181000, Pavir.2KG135500, Pavir.4KG026100, Pavir.2KG000900, Pavir.9KG092400, Pavir.9NG134100, Pavir.4KG167900, Pavir.8KG236300, Pavir.3NG269100, Pavir.3NG313600, Pavir.1KG018900, Pavir.9KG633600, Pavir.7KG062000, Pavir.2NG081400, Pavir.1KG012000, Pavir.2NG355000, Pavir.4NG206200, Pavir.2KG327300, Pavir.J499200,
Pavir.9NG453200, Pavir.5NG007800, Pavir.5NG044100, Pavir.9KG365500, Pavir.9NG207300, Pavir.3KG329300, Pavir.4NG141200, Pavir.7NG438600, Pavir.7NG417400, Pavir.5NG625600, Pavir.5NG385900, Pavir.7KG324100, Pavir.8NG019100, Pavir.1KG085900, Pavir.1NG080200, Pavir.7KG238400, Pavir.2KG340300, Pavir.1KG385800, Pavir.4KG374400, Pavir.8KG268000, Pavir.J562800, Pavir.2KG530500, Pavir.J384000, Pavir.7KG357900, Pavir.8KG226700,
Pavir.1KG404400, Pavir.2NG202500, Pavir.5KG636500, Pavir.6KG020400, Pavir.9NG748500, Pavir.2KG365400, Pavir.2KG046500, Pavir.J392500, Pavir.1KG314000, Pavir.5KG223400, Pavir.5NG184700, Pavir.3KG016500, Pavir.7KG136100, Pavir.7NG392000, Pavir.8NG263600, Pavir.6KG176200, Pavir.2NG411600, Pavir.8KG163100, Pavir.9NG492800, Pavir.9NG668400, Pavir.1NG242600, Pavir.8KG256800, Pavir.9KG072200, Pavir.9NG738000, Pavir.J322800,
Pavir.9KG272000, Pavir.5NG228000, Pavir.9NG835600, Pavir.7KG217300, Pavir.1NG219400, Pavir.4KG214100, Pavir.1NG277900, Pavir.8KG314100, Pavir.2KG192300, Pavir.J504600, Pavir.8NG300900, Pavir.2KG204900, Pavir.9KG588000, Pavir.1NG532600, Pavir.6NG252200, Pavir.2KG268900, Pavir.2KG425700, Pavir.5NG449800, Pavir.4KG158900, Pavir.3KG153800, Pavir.2KG561400, Pavir.8KG169700, Pavir.9NG681600, Pavir.2KG083800, Pavir.4KG361500,
Pavir.J514500, Pavir.3NG228700, Pavir.2KG026400, Pavir.1KG136400, Pavir.6KG297900, Pavir.9NG264900, Pavir.J040300, Pavir.9NG364700, Pavir.4NG120400, Pavir.5NG527400, Pavir.5KG652700, Pavir.2NG636800, Pavir.2KG071300, Pavir.9NG745400, Pavir.2KG192400, Pavir.2KG181500, Pavir.1NG536800, Pavir.7KG004400, Pavir.6KG249300, Pavir.3KG026100, Pavir.1KG438800, Pavir.7KG247400, Pavir.1KG371900, Pavir.5NG150400, Pavir.7KG192200,
Pavir.J606300, Pavir.3KG530300, Pavir.5NG516300, Pavir.9KG029000, Pavir.7NG221900, Pavir.J732500, Pavir.2NG213600, Pavir.9NG220300, Pavir.4KG346700, Pavir.9KG131800, Pavir.5KG224900, Pavir.5KG747800, Pavir.3NG183800, Pavir.7KG354700, Pavir.5KG419000, Pavir.1NG565400, Pavir.7KG201000, Pavir.7KG036200, Pavir.3NG147900, Pavir.9KG483500, Pavir.5NG457000, Pavir.9NG122300, Pavir.2NG340000, Pavir.5NG011100, Pavir.6NG327200,
Pavir.9KG454400, Pavir.9NG628800, Pavir.9NG848800, Pavir.6NG312600, Pavir.7KG419800, Pavir.9NG484600, Pavir.5NG065100, Pavir.6NG302700, Pavir.7KG425100, Pavir.J314000, Pavir.5NG057100, Pavir.5KG143100, Pavir.5NG374300, Pavir.9KG216900, Pavir.J133600, Pavir.2KG207400, Pavir.J287700, Pavir.5NG621300, Pavir.3KG090300, Pavir.9KG093800, Pavir.5NG405600, Pavir.6NG248700, Pavir.3NG139200, Pavir.6NG332200, Pavir.9NG077000,
Pavir.8KG383100, Pavir.2KG235500, Pavir.5KG701400, Pavir.7NG337800, Pavir.2NG005100, Pavir.6NG365000, Pavir.8NG301400, Pavir.5KG616700, Pavir.7NG079500, Pavir.8KG398000, Pavir.5NG054300, Pavir.9NG276700, Pavir.2KG356900, Pavir.4NG153500, Pavir.5NG243600, Pavir.1KG381600, Pavir.3KG222700, Pavir.J088900, Pavir.7KG019200, Pavir.8KG020700, Pavir.J252700, Pavir.5NG274900, Pavir.7KG111300, Pavir.3NG162800, Pavir.J597600,
Pavir.9KG020200, Pavir.4KG115100, Pavir.7KG147600, Pavir.3NG179100, Pavir.2KG445400, Pavir.9KG175000, Pavir.2NG125300, Pavir.5KG241200, Pavir.J651900, Pavir.J103300, Pavir.J226800, Pavir.9NG478700, Pavir.4NG207200, Pavir.7NG139800, Pavir.5NG536400, Pavir.5NG224000, Pavir.2NG599200, Pavir.6NG035100, Pavir.5NG331300, Pavir.J434300, Pavir.5KG344800, Pavir.3NG237800, Pavir.6NG171500, Pavir.5NG606600, Pavir.4NG337100,
Pavir.J294300, Pavir.5NG105800, Pavir.2NG393800, Pavir.1KG210300, Pavir.J725900, Pavir.9KG308200, Pavir.1NG021600, Pavir.5KG467200, Pavir.5KG769900, Pavir.2KG123200, Pavir.2NG175500, Pavir.5KG720500, Pavir.8KG116700, Pavir.6NG276500, Pavir.4KG349700, Pavir.5NG594400, Pavir.5KG395900, Pavir.4NG281500, Pavir.1NG215500, Pavir.2KG024800, Pavir.2KG459800, Pavir.5KG460100, Pavir.4KG217200, Pavir.9KG291300, Pavir.8NG270000,
Pavir.7KG309800, Pavir.9KG354800, Pavir.4NG068100, Pavir.J262800, Pavir.2KG113000, Pavir.3KG527600, Pavir.1KG117300, Pavir.5KG389600, Pavir.J286100, Pavir.9NG698300, Pavir.8KG250500, Pavir.8NG124400, Pavir.1KG084200, Pavir.4NG284900, Pavir.J065000, Pavir.5NG441200, Pavir.3KG424500, Pavir.7NG251800, Pavir.3KG054500, Pavir.4NG180100, Pavir.7NG103800, Pavir.5KG066900, Pavir.1KG159000, Pavir.6KG125000, Pavir.6NG174300,
Pavir.3NG087400, Pavir.2KG057100, Pavir.9KG210400, Pavir.5KG639300, Pavir.7KG178600, Pavir.5KG356000, Pavir.J038900, Pavir.9KG631400, Pavir.9NG083100, Pavir.9KG508000, Pavir.9KG139600, Pavir.6KG404800, Pavir.4KG128800, Pavir.5NG366100, Pavir.3NG052400, Pavir.7KG115000, Pavir.2KG515100, Pavir.3NG077500, Pavir.3NG278600, Pavir.9NG682100, Pavir.5NG493700, Pavir.4KG083600, Pavir.J423000, Pavir.2NG554400, Pavir.7KG322100,
Pavir.2NG437000, Pavir.9NG291900, Pavir.9KG042400, Pavir.3KG077900, Pavir.7KG320000, Pavir.3KG183100, Pavir.9KG340000, Pavir.9KG200500, Pavir.5KG671600, Pavir.4KG004200, Pavir.5NG297900, Pavir.J550200, Pavir.2NG597700, Pavir.5NG515400, Pavir.6NG030500, Pavir.8NG209500, Pavir.4NG266600, Pavir.8NG336800, Pavir.6KG145100, Pavir.1KG294500, Pavir.1KG348600, Pavir.1KG186700, Pavir.9KG611200, Pavir.1NG453200, Pavir.4NG312700,
Pavir.6NG263600, Pavir.3KG513700, Pavir.J364500, Pavir.J616000, Pavir.7NG184100, Pavir.6KG416600, Pavir.J462700, Pavir.2NG004300, Pavir.5NG477800, Pavir.4NG329000, Pavir.6KG049500, Pavir.5KG256900, Pavir.4KG339900, Pavir.9KG453400, Pavir.5KG459600, Pavir.8KG009500, Pavir.2KG501100, Pavir.6NG171800, Pavir.2NG234800, Pavir.2KG061800, Pavir.3NG225800, Pavir.J291100, Pavir.9NG705400, Pavir.3KG269300, Pavir.1KG266400,
Pavir.6NG021300, Pavir.2KG565000, Pavir.1NG314800, Pavir.8KG204700, Pavir.7NG227800, Pavir.4KG253300, Pavir.6KG186900, Pavir.9NG655600, Pavir.9NG235100, Pavir.4KG348400, Pavir.3NG116800, Pavir.2NG275000, Pavir.5NG402700, Pavir.5KG242400, Pavir.5KG079400, Pavir.6KG306000, Pavir.4KG291000, Pavir.8NG341000, Pavir.1KG435000, Pavir.2KG229900, Pavir.9NG651200, Pavir.J603900, Pavir.3KG154900, Pavir.7KG115300, Pavir.9KG016000,
Pavir.2NG425400, Pavir.5KG698600, Pavir.9NG023600, Pavir.8KG254900, Pavir.5KG537400, Pavir.2KG482800, Pavir.J203900, Pavir.9NG659700, Pavir.2KG379600, Pavir.6NG356100, Pavir.5KG051200, Pavir.4NG019600, Pavir.1KG041300, Pavir.4KG215800, Pavir.5NG641200, Pavir.5KG605600, Pavir.3KG483200, Pavir.9NG278100, Pavir.J485900, Pavir.5KG565000, Pavir.3KG182000, Pavir.5KG082100, Pavir.3NG248600, Pavir.2NG086000, Pavir.9KG140100,
Pavir.7NG053000, Pavir.8NG285400, Pavir.4KG124800, Pavir.4KG123400, Pavir.6KG257000, Pavir.7NG250900, Pavir.9NG130100, Pavir.1NG002500, Pavir.4NG213900, Pavir.1KG037300, Pavir.2KG303000, Pavir.3NG114500, Pavir.5NG005200, Pavir.2KG044300, Pavir.3KG575200, Pavir.6KG215100, Pavir.2KG097000, Pavir.3NG165700, Pavir.J044300, Pavir.1KG274200, Pavir.7NG248500, Pavir.7KG153200, Pavir.9NG078400, Pavir.8KG351300, Pavir.3KG314100,
Pavir.6NG177100, Pavir.7NG102800, Pavir.9NG146300, Pavir.J676500, Pavir.9NG185400, Pavir.2KG109500, Pavir.9KG148500, Pavir.6KG196800, Pavir.6KG383100, Pavir.4NG121900, Pavir.J005600, Pavir.5NG617400, Pavir.9KG180700, Pavir.5KG078200, Pavir.9NG148300, Pavir.J507200, Pavir.7KG050500, Pavir.2NG177400, Pavir.9KG159600, Pavir.5NG136800, Pavir.9NG582900, Pavir.9KG547300, Pavir.2KG107600, Pavir.7NG061600, Pavir.9KG651100,
Pavir.J114900, Pavir.9NG107900, Pavir.7NG122900, Pavir.7KG017200, Pavir.3KG311600, Pavir.1NG194800, Pavir.4NG258100, Pavir.J444700, Pavir.4KG143200, Pavir.7NG244800, Pavir.9NG092100, Pavir.2NG637800, Pavir.6KG385200, Pavir.1KG244700, Pavir.5KG738300, Pavir.9NG746000, Pavir.5NG575100, Pavir.2NG095300, Pavir.1NG399000, Pavir.1NG234800, Pavir.1NG298900, Pavir.J721300, Pavir.J361900, Pavir.7KG280600, Pavir.5NG022700,
Pavir.3KG213100, Pavir.1KG362200, Pavir.2NG405400, Pavir.3KG498200, Pavir.2NG258900, Pavir.6KG308300, Pavir.3NG079500, Pavir.7KG155200, Pavir.J403000, Pavir.8KG397600, Pavir.6NG097100, Pavir.4NG062900, Pavir.4NG303100, Pavir.6NG272800, Pavir.3KG025600, Pavir.4NG284200, Pavir.9KG233100, Pavir.1KG392700, Pavir.7NG141100, Pavir.7NG412700, Pavir.1KG327600, Pavir.1KG181700, Pavir.2KG388700, Pavir.1NG361400, Pavir.1KG555500,
Pavir.9NG769300, Pavir.5KG049900, Pavir.2KG180600, Pavir.4KG054200, Pavir.4KG397800, Pavir.9NG309000, Pavir.1KG334300, Pavir.6KG303000, Pavir.9NG177000, Pavir.9KG208300, Pavir.9NG275900, Pavir.7KG383000, Pavir.J153100, Pavir.1KG438200, Pavir.6KG384100, Pavir.J134800, Pavir.1KG312800, Pavir.9KG119300, Pavir.9NG333600, Pavir.7NG043300, Pavir.1NG200900, Pavir.3NG163400, Pavir.1NG083700, Pavir.3NG263800, Pavir.2KG515400,
Pavir.5KG681000, Pavir.7NG403800, Pavir.J638900, Pavir.4KG264900, Pavir.8KG020500, Pavir.9NG775900, Pavir.5KG495300, Pavir.9KG440400, Pavir.8NG110300, Pavir.3NG101000, Pavir.7KG279200, Pavir.9KG124100, Pavir.2NG348600, Pavir.8NG010300, Pavir.5KG668700, Pavir.6KG372900, Pavir.1NG186000, Pavir.2NG559100, Pavir.1KG191400, Pavir.9NG119100, Pavir.4KG069000, Pavir.4KG044800, Pavir.2KG072400, Pavir.1KG306500, Pavir.5NG056900,
Pavir.2NG295100, Pavir.4NG010100, Pavir.7KG079100, Pavir.2NG259700, Pavir.5NG548800, Pavir.7NG019500, Pavir.5NG046200, Pavir.5KG220300, Pavir.1NG553700, Pavir.9KG285200, Pavir.9NG418400, Pavir.4KG201200, Pavir.4KG279700, Pavir.9NG131100, Pavir.8NG130200, Pavir.4NG254300, Pavir.9KG572000, Pavir.2KG207700, Pavir.1NG260900, Pavir.J016500, Pavir.4KG020800, Pavir.2NG355900, Pavir.4NG087100, Pavir.7NG413000, Pavir.1KG320100,
Pavir.9KG438800, Pavir.8KG311100, Pavir.4NG235400, Pavir.J678400, Pavir.8KG103500, Pavir.3KG491100, Pavir.6NG219600, Pavir.5KG291500, Pavir.1NG341000, Pavir.6KG290300, Pavir.9NG229800, Pavir.7KG111900, Pavir.6NG327300, Pavir.5NG535700, Pavir.4NG073500, Pavir.9KG421000, Pavir.J268700, Pavir.5KG331000, Pavir.5NG018400, Pavir.1KG247000, Pavir.5NG554500, Pavir.2KG199500, Pavir.9NG000600, Pavir.5NG343000, Pavir.1KG191000,
Pavir.1KG039700, Pavir.6NG267200, Pavir.3KG092600, Pavir.3KG460600, Pavir.3KG146000, Pavir.3KG019700, Pavir.1NG283800, Pavir.7KG245500, Pavir.2NG276600, Pavir.4KG204300, Pavir.9NG651400, Pavir.6KG347300, Pavir.2NG198200, Pavir.9KG635900, Pavir.7NG104500, Pavir.3KG036000, Pavir.4NG168800, Pavir.3KG545100, Pavir.5NG034100, Pavir.2NG129700, Pavir.5NG266800, Pavir.6KG172600, Pavir.1NG469000, Pavir.5KG341800, Pavir.5NG560400,
Pavir.9NG363900, Pavir.5KG249800, Pavir.7NG217200, Pavir.5NG196200, Pavir.1KG365800, Pavir.4KG271300, Pavir.1NG353100, Pavir.2NG185100, Pavir.5NG416600, Pavir.7KG031000, Pavir.5NG226100, Pavir.3KG383400, Pavir.4NG079100, Pavir.6NG364300, Pavir.9KG567500, Pavir.1KG246300, Pavir.6KG102800, Pavir.5NG537800, Pavir.5KG551100, Pavir.8NG025300, Pavir.5KG500800, Pavir.7NG199100, Pavir.7KG429900, Pavir.5NG070100, Pavir.1NG258600,
Pavir.1NG473400, Pavir.2KG362400, Pavir.J603400, Pavir.1NG027100, Pavir.2NG473800, Pavir.1NG383100, Pavir.1KG154500, Pavir.4NG066200, Pavir.5NG347200, Pavir.J619600, Pavir.7NG188700, Pavir.3KG077500, Pavir.9KG587500, Pavir.3KG172900, Pavir.6NG099800, Pavir.4KG087800, Pavir.2KG108800, Pavir.7NG140100, Pavir.1NG039800, Pavir.9NG657900, Pavir.J379900, Pavir.5NG525700, Pavir.9KG457400, Pavir.2KG065300, Pavir.J761100,
Pavir.8NG064400, Pavir.5KG430700, Pavir.1NG306300, Pavir.1KG315400, Pavir.3KG347500, Pavir.9NG766800, Pavir.6KG252800, Pavir.J754400, Pavir.5KG062700, Pavir.2NG512100, Pavir.8NG001300, Pavir.2NG383700, Pavir.9NG435000, Pavir.9KG264500, Pavir.4KG349300, Pavir.9NG759100, Pavir.4NG300300, Pavir.9NG691500, Pavir.7KG070200, Pavir.9NG853900, Pavir.5NG037200, Pavir.6KG307100, Pavir.J162600, Pavir.2NG426800, Pavir.5NG123400,
Pavir.3NG160900, Pavir.3KG280200, Pavir.1KG024300, Pavir.9KG632300, Pavir.5KG248200, Pavir.1KG181300, Pavir.4KG366100, Pavir.8KG227700, Pavir.7NG090700, Pavir.5KG411100, Pavir.5KG363000, Pavir.1NG276100, Pavir.9NG251200, Pavir.3KG350200, Pavir.6KG035400, Pavir.7KG082400, Pavir.2KG006900, Pavir.7KG130900, Pavir.3NG093900, Pavir.8KG248200, Pavir.4NG323800, Pavir.J127300, Pavir.2KG050100, Pavir.6KG123800, Pavir.9KG438300,
Pavir.5NG069500, Pavir.2KG464400, Pavir.6KG075000, Pavir.9NG051200, Pavir.2NG497400, Pavir.6KG360900, Pavir.1NG438900, Pavir.9NG432000, Pavir.3KG051100, Pavir.J661500, Pavir.1NG375600, Pavir.5KG724600, Pavir.2KG510900, Pavir.1NG470600, Pavir.2KG349100, Pavir.3KG232200, Pavir.6KG169200, Pavir.5NG349200, Pavir.1NG004100, Pavir.9NG223200, Pavir.9NG734300, Pavir.4NG038800, Pavir.9NG763100, Pavir.3KG510500, Pavir.2KG506700,
Pavir.J553800, Pavir.1NG228000, Pavir.8NG348200, Pavir.4NG073900, Pavir.9NG575800, Pavir.9NG582800, Pavir.1NG095300, Pavir.J662000, Pavir.1NG177800, Pavir.9NG286500, Pavir.9NG134800, Pavir.6NG115900, Pavir.9NG466100, Pavir.9NG843000, Pavir.9KG338700, Pavir.6KG353200, Pavir.7NG338400, Pavir.7NG399700, Pavir.J357000, Pavir.4NG187800, Pavir.1KG238600, Pavir.8NG122900, Pavir.1NG192100, Pavir.2NG489900, Pavir.7KG274800,
Pavir.1NG551100, Pavir.9KG515200, Pavir.5KG047300, Pavir.3KG217600, Pavir.9NG292200, Pavir.6KG266500, Pavir.7KG272300, Pavir.6KG247100, Pavir.1KG030300, Pavir.9KG592800, Pavir.3KG524100, Pavir.9KG519200, Pavir.9KG397500, Pavir.3NG141600, Pavir.8NG008900, Pavir.9NG336000, Pavir.6NG265300, Pavir.3KG115900, Pavir.8KG095000, Pavir.8NG249100, Pavir.4NG298300, Pavir.8KG116800, Pavir.4KG269200, Pavir.6NG122500, Pavir.5KG689400,
Pavir.7NG404600, Pavir.1NG192700, Pavir.5NG293400, Pavir.J179500, Pavir.1NG174800, Pavir.5KG285300, Pavir.6KG052900, Pavir.9KG358300, Pavir.6NG331300, Pavir.3NG212300, Pavir.1NG454000, Pavir.1NG169800, Pavir.2NG619300, Pavir.7KG186100, Pavir.5KG260800, Pavir.8KG392600, Pavir.J017000, Pavir.4NG319900, Pavir.2NG614100, Pavir.9KG592400, Pavir.7NG348800, Pavir.J766300, Pavir.J525800, Pavir.2KG314200, Pavir.2NG002000,
Pavir.2NG511400, Pavir.5KG032900, Pavir.5NG524500, Pavir.1NG238800, Pavir.3NG191700, Pavir.9NG771000, Pavir.6KG335800, Pavir.6NG104500, Pavir.6KG121400, Pavir.6KG113400, Pavir.5KG667200, Pavir.4NG254400, Pavir.8KG062000, Pavir.5NG457200, Pavir.9KG385200, Pavir.9NG449300, Pavir.2NG327700, Pavir.2KG528800, Pavir.2NG073500, Pavir.J046800, Pavir.2NG560400, Pavir.7NG073600, Pavir.5NG383100, Pavir.5KG213400, Pavir.3KG069700,
Pavir.2KG006300, Pavir.J504100, Pavir.6KG325800, Pavir.J774300, Pavir.5NG599200, Pavir.4NG264400, Pavir.7KG109700, Pavir.4KG215900, Pavir.3KG172500, Pavir.3NG261400, Pavir.7NG437000, Pavir.5NG252400, Pavir.9KG621700, Pavir.9KG573400, Pavir.5KG550600, Pavir.3KG316300, Pavir.9NG621500, Pavir.9KG468900, Pavir.7NG362000, Pavir.7NG219100, Pavir.9NG270200, Pavir.J161100, Pavir.2KG476300, Pavir.5NG232500, Pavir.5NG324400,
Pavir.1NG181200, Pavir.3NG206000, Pavir.1NG250100, Pavir.3KG182200, Pavir.8KG181400, Pavir.4NG295500, Pavir.9KG249600, Pavir.5NG096800, Pavir.5KG396700, Pavir.3NG288200, Pavir.5KG030300, Pavir.9NG093200, Pavir.6NG123300, Pavir.2NG301000, Pavir.8NG237100, Pavir.7NG404500, Pavir.6NG197100, Pavir.5NG168000, Pavir.9KG156600, Pavir.2KG145900, Pavir.6KG379900, Pavir.6KG212600, Pavir.J251800, Pavir.4KG208900, Pavir.5KG259000,
Pavir.3KG051800, Pavir.1KG323400, Pavir.9NG542500, Pavir.3NG212400, Pavir.3NG258200, Pavir.9NG626900, Pavir.7NG003500, Pavir.6KG363200, Pavir.8NG050600, Pavir.3NG198000, Pavir.1NG557600, Pavir.8KG038900, Pavir.5KG583200, Pavir.1NG478300, Pavir.8KG198300, Pavir.1NG293800, Pavir.9NG746200, Pavir.9NG219000, Pavir.3KG430500, Pavir.2NG036000, Pavir.2NG325500, Pavir.4KG161200, Pavir.9KG611700, Pavir.2NG161300, Pavir.2KG118600,
Pavir.4NG101500, Pavir.9KG488800, Pavir.3KG430900, Pavir.3KG560800, Pavir.3KG353900, Pavir.1NG167700, Pavir.7NG178100, Pavir.7NG076000, Pavir.1KG123300, Pavir.3NG303400, Pavir.3KG389500, Pavir.2KG431100, Pavir.3KG542500, Pavir.4NG293700, Pavir.J627100, Pavir.5KG574700, Pavir.8NG331900, Pavir.2KG005700, Pavir.7NG401300, Pavir.3NG125300, Pavir.J556800, Pavir.3KG392800, Pavir.3KG468900, Pavir.9KG463200, Pavir.4KG179200,
Pavir.8KG305200, Pavir.1NG436900, Pavir.6NG146900, Pavir.1KG441400, Pavir.2KG208700, Pavir.3KG309800, Pavir.4NG128600, Pavir.J072500, Pavir.6KG166500, Pavir.6KG164100, Pavir.4KG285100, Pavir.1KG475600, Pavir.3NG052000, Pavir.5NG581500, Pavir.5KG579700, Pavir.1KG111600, Pavir.2KG544300, Pavir.1NG005700, Pavir.6KG392100, Pavir.4KG311200, Pavir.J440100, Pavir.1KG225000, Pavir.9KG560200, Pavir.2NG005000, Pavir.5KG480100,
Pavir.5NG304900, Pavir.9KG026700, Pavir.6KG034600, Pavir.6NG105600, Pavir.7NG424300, Pavir.1NG325100, Pavir.3KG203100, Pavir.5NG129000, Pavir.4NG218100, Pavir.5NG454700, Pavir.1NG256200, Pavir.4NG241700, Pavir.2NG352500, Pavir.9KG524600, Pavir.1NG560600, Pavir.7KG430800, Pavir.7KG120800, Pavir.5KG030400, Pavir.3NG128600, Pavir.2KG248900, Pavir.6NG130000, Pavir.2KG117900, Pavir.9KG631500, Pavir.6KG271800, Pavir.J373800,
Pavir.3KG091700, Pavir.9NG606200, Pavir.4KG405900, Pavir.J064200, Pavir.1NG382900, Pavir.9NG616500, Pavir.1NG517200, Pavir.4NG192500, Pavir.4NG102600, Pavir.4KG375500, Pavir.5NG343600, Pavir.9KG059600, Pavir.3NG051600, Pavir.1NG452200, Pavir.6KG332200, Pavir.7NG447700, Pavir.6KG406400, Pavir.1KG281000, Pavir.9KG540900, Pavir.J255600, Pavir.4NG074800, Pavir.2NG110300, Pavir.2KG225700, Pavir.2NG145800, Pavir.5NG166300,
Pavir.9NG375200, Pavir.9KG449800, Pavir.1NG429300, Pavir.1KG426400, Pavir.2KG097200, Pavir.5NG472000, Pavir.2KG417300, Pavir.8NG248500, Pavir.8NG240300, Pavir.9NG180800, Pavir.9KG264200, Pavir.2NG217100, Pavir.9KG281100, Pavir.2NG264200, Pavir.2KG336400, Pavir.6NG213600, Pavir.2NG618900, Pavir.7KG397300, Pavir.9KG622000, Pavir.1NG460600, Pavir.9NG390600, Pavir.9NG575200, Pavir.2KG186600, Pavir.J086300, Pavir.8NG098500
